EMBL GEMs Streptomyces ossamyceticus NRRL B 3822: Aromatic Acid Breakdown
Organism: Streptomyces ossamyceticus NRRL B 3822
3 reactions and 3 genes.
The model file names no subsystems; reactions are grouped by the subsystem or pathway that their identifiers have in BiGG, VMH, KEGG or MetaCyc, so a group may be only a fragment of its pathway.

1. HPA permease
   H+ [periplasm] + 3 Hydroxyphenylacetic acid [periplasm] -> H+ [cytosol] + 3 Hydroxyphenylacetic acid [cytosol]
   Genes: WP_079058228.1

2. HPA monooxygenase, EC 1.14.14.9
   H+ + Nicotinamide adenine dinucleotide - reduced + O2 + 3 Hydroxyphenylacetic acid -> H2O + Nicotinamide adenine dinucleotide + 3-4-Dihydroxyphenylacetate  (cytosol)

3. Phenylacetic acid transport via outer membrane porin
   Phenylacetic acid [extracellular space] <-> Phenylacetic acid [periplasm]
   Genes: WP_055515886.1 or WP_055518070.1